xylan biosynthesis

Organism: Arabidopsis halleri
Source: AhalleriCyc enzyme list, placed on PMN pathways by enzyme name (computationally predicted pathway/genome database)

Identifier: PWY-5800
Pathway class: Secondary Cell Wall
Linked pathways: UDP-α-D-xylose -> UDP-α-D-xylose biosynthesis
Evidence in the reference record: experimental
References: PMID 17944810

Summary (from the reference record of this pathway):
Xylans are a major group of hemicellulose present in the plant cell wall especially in the secondary cell wall and considered to be the second most abundant biopolymer in the plant kingdom. They consist of an β-(1- 4) linked D-xylosyl back bone partially substituted on C2 or C3 position with α- linked L-arabinose or acetyl esters or 4-O-methyl D-glucuronate or D-glucuronate. The ratio and type of substitution vary from plant to plant and even between cell types with in the same plant. While the primary cell walls of dicot plants have α-D-glucuronate (GlcA) and/or 4-O-methyl-α-D-glucuronate (4-O-Me-GlcA) residues as at O-2 of one out of every 6 to 12 xylosyl residue, the xylans in primary walls of grasses have abundant α-L-arabinofuranosyl side chains attached through (1-3) and (1-2) linkages and have only a small amount of glucuronosyl side chains[PMID 11469588].

Reactions in order:
1. UDP-α-D-xylose + a (1→4)-β-D-xylan => UDP + a (1→4)-β-D-xylan (EC 2.4.2.24; RXN-9104)
   enzyme: alpha-xylosyltransferase, encoded by Ah6G18440, Ah8G34260, Ah7G01140, Ah1G01260, Ah1G01960, Ah2U00080, Ah4G18850, Ah3G00260, Ah4G23980, Ah1G31540, Ah3G05420, Ah1G37360, Ah3G12500
2. UDP-α-D-glucuronate + a (1→4)-β-D-xylan => a glucuronoxylan + UDP (EC 2.4.1; RXN-9094)
   no enzyme is linked to this step in the database
3. UDP-β-L-arabinopyranose + a (1→4)-β-D-xylan => an arabinoxylan + UDP (EC 2.4.2; RXN-9093)
   no enzyme is linked to this step in the database
   follows step 1

Genes (13): Ah6G18440, Ah8G34260, Ah7G01140, Ah1G01260, Ah1G01960, Ah2U00080, Ah4G18850, Ah3G00260, Ah4G23980, Ah1G31540, Ah3G05420, Ah1G37360, Ah3G12500
